Organism: Arabidopsis thaliana
Source: MapMan bin assignment (PLAZA 5.0)

Genes assigned to this bin (2):
- XDH1 (xanthine dehydrogenase 1)
- XDH2 (xanthine dehydrogenase 2)

MapMan bin: Redox homeostasis > controlled reactive oxygen generation > xanthine dehydrogenase
Identifier: 10.1.2
Parent bin: Redox homeostasis > controlled reactive oxygen generation
